Organism: Olea europaea
Source: MapMan bin assignment (PLAZA 5.0)

Genes assigned to this bin (98):
Oeu000926.1, Oeu002089.1, Oeu002302.1, Oeu004265.3, Oeu006515.1, Oeu006602.1, Oeu006607.1, Oeu009929.1, Oeu009933.1, Oeu010457.1, Oeu010545.1, Oeu010550.1, Oeu012464.1, Oeu014193.3, Oeu016647.1, Oeu016906.1, Oeu017584.1, Oeu017585.1, Oeu017586.1, Oeu017587.1, Oeu018117.1, Oeu018203.1, Oeu018600.1, Oeu018997.1, Oeu019130.1,
Oeu020103.1, Oeu020889.1, Oeu021545.4, Oeu022534.1, Oeu022771.1, Oeu022772.1, Oeu023243.1, Oeu023403.1, Oeu024642.1, Oeu025302.1, Oeu026465.1, Oeu028403.1, Oeu028405.1, Oeu028858.1, Oeu029234.1, Oeu029235.1, Oeu029488.1, Oeu029679.2, Oeu030264.1, Oeu031750.4, Oeu033016.1, Oeu035069.1, Oeu037771.1, Oeu038316.1, Oeu038578.1,
Oeu039510.1, Oeu040891.2, Oeu041404.1, Oeu041553.1, Oeu042246.1, Oeu042401.1, Oeu042999.1, Oeu043001.1, Oeu043454.1, Oeu046544.1, Oeu046899.1, Oeu046900.1, Oeu047615.1, Oeu047960.3, Oeu048605.1, Oeu048608.1, Oeu049758.1, Oeu049759.1, Oeu049760.1, Oeu051193.1, Oeu051414.2, Oeu051415.1, Oeu051778.1, Oeu052267.1, Oeu052268.2,
Oeu053261.1, Oeu053597.1, Oeu053598.1, Oeu055077.1, Oeu055551.1, Oeu055558.1, Oeu055567.1, Oeu055568.1, Oeu055569.1, Oeu055578.1, Oeu058849.1, Oeu058915.1, Oeu059218.1, Oeu060675.1, Oeu061767.1, Oeu061769.1, Oeu061838.1, Oeu062175.1, Oeu062942.1, Oeu063533.1, Oeu064521.1, Oeu064524.1, Oeu064601.1

MapMan bin: RNA biosynthesis > transcriptional regulation > transcription factor (MADS/AGL)
Identifier: 15.5.14
Parent bin: RNA biosynthesis > transcriptional regulation
